Chromatin organisation > post-translational histone modification > histone lysine methylation > class-III histone methyltransferase (Trithorax)
Tarenaya hassleriana, MapMan bin assignment (PLAZA 5.0)

Identifier: 12.3.3.4
Parent bin: Chromatin organisation > post-translational histone modification > histone lysine methylation

Genes assigned to this bin (7):
- THA.LOC104802071
- THA.LOC104803358
- THA.LOC104821752
- THA.LOC104801650
- THA.LOC104808502
- THA.LOC104800295
- THA.LOC104811923
